Organism: Haloferax prahovense DSM 18310. Proteins placed by automatic annotation (unreviewed entries).

Member: glycine hydroxymethyltransferase (EC 2.1.2.1). Genes: glyA (C457_19123, M0FXQ8), glyA (C457_11977, M0G5L7)
  (6R)-5,10-methylene-5,6,7,8-tetrahydrofolate + glycine + H2O = (6S)-5,6,7,8-tetrahydrofolate + L-serine [RHEA:15481]
Member: methylenetetrahydrofolate dehydrogenase (NADP(+)) (EC 1.5.1.5); methenyltetrahydrofolate cyclohydrolase (EC 3.5.4.9). Genes: folD (C457_11962, M0G7N4)
  (6R)-5,10-methylene-5,6,7,8-tetrahydrofolate + NADP(+) = (6R)-5,10-methenyltetrahydrofolate + NADPH [RHEA:22812]
  (6R)-5,10-methenyltetrahydrofolate + H2O = (6R)-10-formyltetrahydrofolate + H(+) [RHEA:23700]

Pathway: tetrahydrofolate interconversion (one-carbon metabolism) in Haloferax prahovense DSM 18310.
